Teichoic acid biosynthesis - Aeromonas media
KEGG pathway amed00552
Organism: Aeromonas media (Prokaryotes > Bacteria > other Gammaproteobacteria > Aeromonas)
The steps and any description are KEGG's general ones. This genome's genes are matched to them by orthology.
Only part of this genome's gene assignments is listed here.
Class: Metabolism > Glycan biosynthesis and metabolism

Reactions
* di-trans,poly-cis-Undecaprenyl diphosphate => di-trans,poly-cis-Undecaprenyl phosphate. di-trans,poly-cis-Undecaprenyl diphosphate + H2O <=> di-trans,poly-cis-Undecaprenyl phosphate + Orthophosphate (R05627, EC 3.6.1.27). Catalysed by undecaprenyl-diphosphatase: B224_5103; undecaprenyl-diphosphatase: B224_4459.
